Glycogen metabolism in Centropus bengalensis

Class: Glycan biosynthesis. Proteins placed by automatic annotation (unreviewed entries).

Other members. Genes: Phka2 (CENBEN_R06042, A0A852LK28), Phka1_0 (CENBEN_R14115, A0A852MBS0), Phka1_1 (CENBEN_R15252, A0A852MJE5)
